One subsystem of AGORA2 Enterococcus pallens ATCC BAA 351, a genome-scale metabolic model of Enterococcus pallens ATCC BAA 351, version 2.01: 160 reactions and 328 genes (part 1 of 2).

1. 1,2 diacylglycerol transport (extracellular to cytoplasm, n-C18:0)
   1,2-Diacyl-sn-glycerol (dioctadecanoyl, n-C18:0) [extracellular space] → 1,2-Diacyl-sn-glycerol (dioctadecanoyl, n-C18:0) [cytosol]

2. meso-2,6-Diaminoheptanedioate transport via proton symport, reversible
   meso-2,6-Diaminoheptanedioate [extracellular space] + H+ [extracellular space] ⇌ meso-2,6-Diaminoheptanedioate [cytosol] + H+ [cytosol]

3. 4-Hydroxybenzoate transport via proton symport
   4-hydroxybenzoate [extracellular space] + H+ [extracellular space] ⇌ 4-hydroxybenzoate [cytosol] + H+ [cytosol]

4. trans-4-hydroxy-L-proline transport
   trans-4-hydroxy-L-proline [extracellular space] + H+ [extracellular space] ⇌ trans-4-hydroxy-L-proline [cytosol] + H+ [cytosol]

5. 5-Fluorouracil transport via Faciliated Diffusion
   5-Fluorouracil [extracellular space] ⇌ 5-Fluorouracil [cytosol]

6. Acetaldehyde Reversible Transport
   Acetaldehyde [extracellular space] ⇌ Acetaldehyde [cytosol]

7. N-Acetyl-D-glucosamine transport via PEP:Pyr PTS, EC 2.7.1.69
   N-acetyl-D-glucosamine [extracellular space] + Phosphoenolpyruvate [cytosol] → N-acetyl-D-glucosamine 6-phosphate(2-) [cytosol] + Pyruvate [cytosol]
   Genes: I588_RS14690 and unknown gene and (I588_RS20060 or I588_RS21745 or I588_RS16195) and (I588_RS16195 or I588_RS21745 or I588_RS20060)

8. acetate transporter
   Acetate [extracellular space] ⇌ Acetate [cytosol]

9. Adenosine Transport Cnt3
   Adenosine [extracellular space] + H+ [extracellular space] ⇌ Adenosine [cytosol] + H+ [cytosol]
   Genes: I588_RS25540

10. Adenosylcobalamin transport via ABC system
   Adenosylcobalamin [extracellular space] + ATP [cytosol] + H2O [cytosol] → Adenosylcobalamin [cytosol] + ADP [cytosol] + H+ [cytosol] + phosphate [cytosol]
   Genes: I588_RS01075 and unknown genes

11. L-alanyl-L-aspartate transport via ABC system
   L-alanyl-L-aspartate [extracellular space] + ATP [cytosol] + H2O [cytosol] → ADP [cytosol] + L-alanyl-L-aspartate [cytosol] + H+ [cytosol] + phosphate [cytosol]
   Genes: (I588_RS02175 or I588_RS19270 or I588_RS08910) or I588_RS02185 or (I588_RS08915 or I588_RS02180 or I588_RS19275) or (I588_RS08905 or I588_RS19290) or I588_RS02200

12. L-alanyl-L-glutamine transport via ABC system
   L-alanyl-L-glutamine [extracellular space] + ATP [cytosol] + H2O [cytosol] → ADP [cytosol] + L-alanyl-L-glutamine [cytosol] + H+ [cytosol] + phosphate [cytosol]
   Genes: (I588_RS02175 or I588_RS08910 or I588_RS19270) or I588_RS02185 or (I588_RS19275 or I588_RS02180 or I588_RS08915) or (I588_RS19290 or I588_RS08905) or I588_RS02200

13. L-alanyl-L-glutamate transport via ABC system
   L-alanyl-L-glutamate [extracellular space] + ATP [cytosol] + H2O [cytosol] → ADP [cytosol] + L-alanyl-L-glutamate [cytosol] + H+ [cytosol] + phosphate [cytosol]
   Genes: (I588_RS02175 or I588_RS08910 or I588_RS19270) or I588_RS02185 or (I588_RS19275 or I588_RS02180 or I588_RS08915) or (I588_RS08905 or I588_RS19290) or I588_RS02200

14. L-alanylglycine transport via ABC system
   L-alanylglycine [extracellular space] + ATP [cytosol] + H2O [cytosol] → ADP [cytosol] + L-alanylglycine [cytosol] + H+ [cytosol] + phosphate [cytosol]
   Genes: (I588_RS02175 or I588_RS19270 or I588_RS08910) or I588_RS02185 or (I588_RS19275 or I588_RS02180 or I588_RS08915) or (I588_RS19290 or I588_RS08905) or I588_RS02200

15. L-alanyl-L-histidine transport via ABC system
   L-alanyl-L-histidine [extracellular space] + ATP [cytosol] + H2O [cytosol] → ADP [cytosol] + L-alanyl-L-histidine [cytosol] + H+ [cytosol] + phosphate [cytosol]
   Genes: (I588_RS02175 or I588_RS08910 or I588_RS19270) or I588_RS02185 or (I588_RS08915 or I588_RS02180 or I588_RS19275) or (I588_RS19290 or I588_RS08905) or I588_RS02200

16. L-alanyl-L-leucine transport via ABC system
   L-alanyl-L-leucine [extracellular space] + ATP [cytosol] + H2O [cytosol] → ADP [cytosol] + L-alanyl-L-leucine [cytosol] + H+ [cytosol] + phosphate [cytosol]
   Genes: (I588_RS02175 or I588_RS19270 or I588_RS08910) or I588_RS02185 or (I588_RS08915 or I588_RS02180 or I588_RS19275) or (I588_RS08905 or I588_RS19290) or I588_RS02200

17. L-alanyl-L-threonine transport via ABC system
   L-alanyl-L-threonine [extracellular space] + ATP [cytosol] + H2O [cytosol] → ADP [cytosol] + L-alanyl-L-threonine [cytosol] + H+ [cytosol] + phosphate [cytosol]
   Genes: (I588_RS02175 or I588_RS19270 or I588_RS08910) or I588_RS02185 or (I588_RS08915 or I588_RS19275 or I588_RS02180) or (I588_RS19290 or I588_RS08905) or I588_RS02200

18. Allatoin transport in via proton symport
   Allantoin [extracellular space] + H+ [extracellular space] ⇌ Allantoin [cytosol] + H+ [cytosol]
   Genes: (I588_RS07560 or I588_RS15970) or I588_RS02165

19. arbutin transport via PEP:Pyr PTS
   Arbutin [extracellular space] + Phosphoenolpyruvate [cytosol] → Arbutin 6-phosphate [cytosol] + Pyruvate [cytosol]
   Genes: (I588_RS00120 or I588_RS18930 or I588_RS25505 or I588_RS05695 or I588_RS01620 or I588_RS18045 or I588_RS06460 or I588_RS22170 or I588_RS00490 or I588_RS19965 or I588_RS19975 or I588_RS12820 or I588_RS12320 or I588_RS25330 or I588_RS20055 or I588_RS10155 or I588_RS12285 or I588_RS06275 or I588_RS12825 or I588_RS00730 or I588_RS09855 or I588_RS07130) and (I588_RS18045 or I588_RS25505 or I588_RS00120 or I588_RS18930 or I588_RS01620 or I588_RS05695 or I588_RS12320 or I588_RS20055 or I588_RS25330 or I588_RS19965 or I588_RS22170 or I588_RS06460 or I588_RS00490 or I588_RS12820 or I588_RS19975 or I588_RS10155 or I588_RS06275 or I588_RS12285 or I588_RS00730 or I588_RS07130 or I588_RS09855 or I588_RS12825) and unknown gene and I588_RS14690 and (I588_RS00730 or I588_RS09855 or I588_RS07130 or I588_RS12825 or I588_RS10155 or I588_RS12285 or I588_RS06275 or I588_RS12320 or I588_RS20055 or I588_RS25330 or I588_RS19965 or I588_RS06460 or I588_RS22170 or I588_RS00490 or I588_RS12820 or I588_RS19975 or I588_RS18045 or I588_RS25505 or I588_RS18930 or I588_RS00120 or I588_RS01620 or I588_RS05695)

20. L-arabinose transport via ABC system, EC 3.6.3.17
   L-arabinose [extracellular space] + ATP [cytosol] + H2O [cytosol] → ADP [cytosol] + L-arabinose [cytosol] + H+ [cytosol] + phosphate [cytosol]
   Genes: (I588_RS03460 and I588_RS03470 and I588_RS03465) or (I588_RS08665 or I588_RS03785 or I588_RS03515)

21. arsenobetaine transport in via ABC system
   Arsenobetaine [extracellular space] + ATP [cytosol] + H2O [cytosol] → ADP [cytosol] + Arsenobetaine [cytosol] + H+ [cytosol] + phosphate [cytosol]
   Genes: I588_RS25555 and I588_RS25550 and I588_RS25555

22. arsenobetaine transport in via proton symport
   Arsenobetaine [extracellular space] + H+ [extracellular space] ⇌ Arsenobetaine [cytosol] + H+ [cytosol]
   Genes: I588_RS18825

23. L-asparagine reversible transport via proton symport
   L-asparagine [extracellular space] + H+ [extracellular space] ⇌ L-asparagine [cytosol] + H+ [cytosol]

24. Biotin transport via ABC system
   ATP [cytosol] + Biotin [extracellular space] + H2O [cytosol] → ADP [cytosol] + Biotin [cytosol] + H+ [cytosol] + phosphate [cytosol]
   Genes: I588_RS17915

25. Benzamide transport via proton symport
   Benzamide [extracellular space] + H+ [extracellular space] ⇌ Benzamide [cytosol] + H+ [cytosol]

26. beta-glucuronidase reaction product export Benzoate
   benzoate [cytosol] → benzoate [extracellular space]

27. Calcium transport via proton antiport, irreversible
   calcium(2+) [extracellular space] + H+ [cytosol] → calcium(2+) [cytosol] + H+ [extracellular space]

28. Cob(1)alamin transport via ABC system, EC 3.6.3.33
   ATP [cytosol] + Cob(I)alamin [extracellular space] + H2O [cytosol] → ADP [cytosol] + Cob(I)alamin [cytosol] + H+ [cytosol] + phosphate [cytosol]
   Genes: unknown gene and I588_RS01075 and unknown genes

29. Cob(II)alamin transport via ABC system
   ATP [cytosol] + Cob(II)alamin [extracellular space] + H2O [cytosol] → ADP [cytosol] + Cob(II)alamin [cytosol] + H+ [cytosol] + phosphate [cytosol]
   Genes: unknown gene and I588_RS01075 and unknown gene

30. cadmium transport out via ABC system, EC 3.6.3.3, 3.6.3.46
   ATP [cytosol] + Cadmium [cytosol] + H2O [cytosol] → ADP [cytosol] + Cadmium [extracellular space] + H+ [cytosol] + phosphate [cytosol]
   Genes: I588_RS07635 or I588_RS07655 or I588_RS20600 or I588_RS02725 or I588_RS07640 or I588_RS24765

31. cellobiose transport via PEPPyr PTS
   cellobiose [extracellular space] + Phosphoenolpyruvate [cytosol] → 6-Phospho-beta-D-glucosyl-(1,4)-D-glucose [cytosol] + Pyruvate [cytosol]
   Genes: ((I588_RS10310 or I588_RS16640 or I588_RS12655 or I588_RS06135 or I588_RS11630 or I588_RS03270 or I588_RS19490 or I588_RS15675 or I588_RS00625) and (I588_RS18780 or I588_RS03250 or I588_RS10305 or I588_RS09790 or I588_RS06125 or I588_RS12635 or I588_RS16635 or I588_RS00640 or I588_RS15685 or I588_RS19485)) or (I588_RS12650 or I588_RS10315 or I588_RS15690 or I588_RS06115 or I588_RS16645 or I588_RS00635 or I588_RS03255 or I588_RS19495)

32. L-cysteinylglycine transport via ABC system
   ATP [cytosol] + L-cysteinylglycine [extracellular space] + H2O [cytosol] → ADP [cytosol] + L-cysteinylglycine [cytosol] + H+ [cytosol] + phosphate [cytosol]
   Genes: (I588_RS02175 or I588_RS19270 or I588_RS08910) or I588_RS02185 or (I588_RS08915 or I588_RS02180 or I588_RS19275) or (I588_RS19290 or I588_RS08905) or I588_RS02200

33. choline transport via ABC system
   ATP [cytosol] + Choline [extracellular space] + H2O [cytosol] → ADP [cytosol] + Choline [cytosol] + H+ [cytosol] + phosphate [cytosol]
   Genes: (I588_RS02660 or I588_RS10835) and (I588_RS10825 or I588_RS02670) and (I588_RS10830 or I588_RS02665) and I588_RS10820

34. choline transport via proton symport, reversible
   Choline [extracellular space] + H+ [extracellular space] ⇌ Choline [cytosol] + H+ [cytosol]
   Genes: I588_RS03980

35. Choline ABC transport
   ATP [cytosol] + Choline sulfate [extracellular space] + H2O [cytosol] → ADP [cytosol] + Choline sulfate [cytosol] + H+ [cytosol] + phosphate [cytosol]
   Genes: (I588_RS10835 or I588_RS02660) and (I588_RS10825 or I588_RS02670) and (I588_RS10830 or I588_RS02665) and I588_RS10820

36. CO2 Transporter via Diffusion
   CO2 [extracellular space] ⇌ CO2 [cytosol]

37. cobalt transport in/out via permease (no H+)
   Co2+ [cytosol] ⇌ Co2+ [extracellular space]
   Genes: I588_RS08970

38. L-carnitine transport via ABC system
   ATP [cytosol] + L-Carnitine [extracellular space] + H2O [cytosol] → ADP [cytosol] + L-Carnitine [cytosol] + H+ [cytosol] + phosphate [cytosol]
   Genes: I588_RS10820 and (I588_RS02665 or I588_RS10830) and (I588_RS10825 or I588_RS02670) and (I588_RS10835 or I588_RS02660)

39. chromate transport out via proton antiport
   chromate [cytosol] + H+ [extracellular space] ⇌ chromate [extracellular space] + H+ [cytosol]
   Genes: I588_RS04390

40. cytosine transport in via proton symport
   cytosine [extracellular space] + H+ [extracellular space] → cytosine [cytosol] + H+ [cytosol]
   Genes: I588_RS15970 or I588_RS07560

41. Crotono-betaine ABC transport
   ATP [cytosol] + crotonobetaine [extracellular space] + H2O [cytosol] → ADP [cytosol] + crotonobetaine [cytosol] + H+ [cytosol] + phosphate [cytosol]
   Genes: I588_RS25555 and I588_RS25550 and I588_RS25555

42. Cytidine Transport in via Proton Symport, Reversible
   Cytidine [extracellular space] + H+ [extracellular space] ⇌ Cytidine [cytosol] + H+ [cytosol]
   Genes: I588_RS25540

43. deoxyadenosine transport in via proton symport reversible
   2-deoxyadenosine [extracellular space] + H+ [extracellular space] ⇌ 2-deoxyadenosine [cytosol] + H+ [cytosol]
   Genes: I588_RS25540 and unknown gene

44. deoxycytidine transport in via proton symport reversible
   Deoxycytidine [extracellular space] + H+ [extracellular space] ⇌ Deoxycytidine [cytosol] + H+ [cytosol]
   Genes: I588_RS25540

45. Dextrin uptake via ABC transporter
   ATP [cytosol] + Dextrin [extracellular space] + H2O [cytosol] → ADP [cytosol] + Dextrin [cytosol] + H+ [cytosol] + phosphate [cytosol]

46. Gemcitabine (2,2-difluorodeoxycytidine) Purine nucleoside ABC transporter
   ATP [cytosol] + Gemcitabine [extracellular space] + H2O [cytosol] → ADP [cytosol] + Gemcitabine [cytosol] + H+ [cytosol] + phosphate [cytosol]

47. 2,2-Difluorodeoxyuridine export
   2,2-Difluorodeoxyuridine [cytosol] → 2,2-Difluorodeoxyuridine [extracellular space]

48. deoxyguanosine transport in via proton symport
   Deoxyguanosine [extracellular space] + H+ [extracellular space] → Deoxyguanosine [cytosol] + H+ [cytosol]
   Genes: I588_RS25540

49. deoxyinosine transport in via proton symport
   Deoxyinosine [extracellular space] + H+ [extracellular space] → Deoxyinosine [cytosol] + H+ [cytosol]
   Genes: I588_RS25540

50. Deoxyribose transport via ABC system
   ATP [cytosol] + 2-deoxy-D-ribose [extracellular space] + H2O [cytosol] → ADP [cytosol] + 2-deoxy-D-ribose [cytosol] + H+ [cytosol] + phosphate [cytosol]
   Genes: unknown gene and I588_RS08635 and I588_RS06295 and unknown gene

51. deoxyuridine transport in via proton symport
   Deoxyuridine [extracellular space] + H+ [extracellular space] → Deoxyuridine [cytosol] + H+ [cytosol]
   Genes: I588_RS25540

52. ethanol reversible transport via proton symport
   Ethanol [extracellular space] + H+ [extracellular space] ⇌ Ethanol [cytosol] + H+ [cytosol]

53. 5-fluorocytosine transport via Faciliated Diffusion
   5-Fluorocytosine [extracellular space] ⇌ 5-Fluorocytosine [cytosol]

54. iron (II) transport via ABC system
   ATP [cytosol] + Fe2+ [extracellular space] + H2O [cytosol] → ADP [cytosol] + Fe2+ [cytosol] + H+ [cytosol] + phosphate [cytosol]
   Genes: I588_RS07160

55. iron (III) transport via ABC system, EC 3.6.3.30
   ATP [cytosol] + Fe3+ [extracellular space] + H2O [cytosol] → ADP [cytosol] + Fe3+ [cytosol] + H+ [cytosol] + phosphate [cytosol]

56. Ferrichrome transport via ABC module
   ATP [cytosol] + Ferrichrome [extracellular space] + H2O [cytosol] → ADP [cytosol] + Ferrichrome [cytosol] + H+ [cytosol] + phosphate [cytosol]
   Genes: I588_RS03680 and (I588_RS03690 or I588_RS03695) and I588_RS03685

57. Folate Transport via Proton Symport
   Folate [extracellular space] + H+ [extracellular space] ⇌ Folate [cytosol] + H+ [cytosol]

58. formate transport in via proton symport
   Formate [extracellular space] + H+ [extracellular space] ⇌ Formate [cytosol] + H+ [cytosol]
   Genes: I588_RS00865 or (I588_RS07920 or I588_RS16465 or I588_RS25320)

59. D-fructose transport via PEP:Pyr PTS
   D-Fructose [extracellular space] + Phosphoenolpyruvate [cytosol] → D-Fructose 1-phosphate [cytosol] + Pyruvate [cytosol]
   Genes: unknown gene and (I588_RS06760 or I588_RS01385 or I588_RS13410 or I588_RS03420 or I588_RS17975 or I588_RS03410 or I588_RS24520 or I588_RS12150 or I588_RS21280 or I588_RS03425 or I588_RS06755 or I588_RS03415) and I588_RS14690 and (I588_RS03410 or I588_RS24520 or I588_RS24515 or I588_RS03415 or I588_RS06755 or I588_RS03425 or I588_RS21280 or I588_RS05730 or I588_RS12155 or I588_RS05785 or I588_RS13410) and (I588_RS01375 or I588_RS05730 or I588_RS13410 or I588_RS05780 or I588_RS12155 or I588_RS09770 or I588_RS03410 or I588_RS24520 or I588_RS03425 or I588_RS21280 or I588_RS06755 or I588_RS03415 or I588_RS24515 or I588_RS17970)

60. Galactitol transport via PEP:Pyr PTS
   galactitol [extracellular space] + Phosphoenolpyruvate [cytosol] → Galactitol 1-phosphate [cytosol] + Pyruvate [cytosol]
   Genes: (I588_RS18735 or I588_RS03450 or I588_RS18575 or I588_RS25250 or I588_RS03360 or I588_RS19795 or I588_RS19435) and (I588_RS18725 or I588_RS25260 or I588_RS25290 or I588_RS21860 or I588_RS03440 or I588_RS10605 or I588_RS05565 or I588_RS19420 or I588_RS12740 or I588_RS01415 or I588_RS03335 or I588_RS19790 or I588_RS12205) and (I588_RS25280 or I588_RS12745 or I588_RS25255 or I588_RS05560 or I588_RS01420 or I588_RS03340 or I588_RS18730 or I588_RS19785 or I588_RS10615 or I588_RS19425 or I588_RS03445 or I588_RS01440) and unknown gene and I588_RS14690

61. D-glucosamine transport via PEP:Pyr PTS
   D-Glucosamine [extracellular space] + Phosphoenolpyruvate [cytosol] → D-Glucosamine 6-phosphate [cytosol] + Pyruvate [cytosol]
   Genes: unknown gene and I588_RS14690

62. gbbtn[c] ABC transport
   ATP [cytosol] + gamma-butyrobetaine [extracellular space] + H2O [cytosol] → ADP [cytosol] + gamma-butyrobetaine [cytosol] + H+ [cytosol] + phosphate [cytosol]
   Genes: I588_RS25555 and I588_RS25555 and I588_RS25550

63. D-glucose transport via ABC system, EC 3.6.3.17
   ATP [cytosol] + D-glucose [extracellular space] + H2O [cytosol] → ADP [cytosol] + D-glucose [cytosol] + H+ [cytosol] + phosphate [cytosol]
   Genes: (I588_RS03460 and I588_RS03465 and I588_RS03470) or (I588_RS08665 or I588_RS03515 or I588_RS03785)

64. D-glucose transport via PEP:Pyr PTS
   D-glucose [extracellular space] + Phosphoenolpyruvate [cytosol] → D-Glucose 6-phosphate [cytosol] + Pyruvate [cytosol]
   Genes: unknown genes and I588_RS14690) or ((I588_RS05550 or I588_RS03030 or I588_RS06685 or I588_RS19580) and (I588_RS05550 or I588_RS03030 or I588_RS06685 or I588_RS19580))

65. L-glutamine transport via ABC system, EC 3.6.3.21
   ATP [cytosol] + L-glutamine [extracellular space] + H2O [cytosol] → ADP [cytosol] + L-glutamine [cytosol] + H+ [cytosol] + phosphate [cytosol]
   Genes: (I588_RS12040 or I588_RS21400 or I588_RS12035) and I588_RS13245 and I588_RS06350

66. 4-aminobutyrate/glutamate antiport
   4-Aminobutanoate [cytosol] + L-glutamate [extracellular space] ⇌ 4-Aminobutanoate [extracellular space] + L-glutamate [cytosol]
   Genes: I588_RS09150

67. Glycyl-L-asparagine transport via ABC system
   ATP [cytosol] + Glycyl-L-asparagine [extracellular space] + H2O [cytosol] → ADP [cytosol] + Glycyl-L-asparagine [cytosol] + H+ [cytosol] + phosphate [cytosol]
   Genes: (I588_RS08910 or I588_RS19270 or I588_RS02175) or I588_RS02185 or (I588_RS08915 or I588_RS02180 or I588_RS19275) or (I588_RS08905 or I588_RS19290) or I588_RS02200

68. Glycyl-L-aspartate transport via ABC system
   ATP [cytosol] + Glycyl-L-aspartate [extracellular space] + H2O [cytosol] → ADP [cytosol] + Glycyl-L-aspartate [cytosol] + H+ [cytosol] + phosphate [cytosol]
   Genes: (I588_RS02175 or I588_RS08910 or I588_RS19270) or I588_RS02185 or (I588_RS02180 or I588_RS19275 or I588_RS08915) or (I588_RS19290 or I588_RS08905) or I588_RS02200

69. Glycine betaine transport via ABC system
   ATP [cytosol] + glycine betaine [extracellular space] + H2O [cytosol] → ADP [cytosol] + glycine betaine [cytosol] + H+ [cytosol] + phosphate [cytosol]
   Genes: (I588_RS25555 and I588_RS25550 and I588_RS25555) or (I588_RS02675 or I588_RS20515) or I588_RS20520 or I588_RS25550

70. Glycine betaine transport via proton symport, reversible
   glycine betaine [extracellular space] + H+ [extracellular space] ⇌ glycine betaine [cytosol] + H+ [cytosol]
   Genes: I588_RS18825

71. Gly-Cys ABC transporter
   ATP [cytosol] + Gly-Cys [extracellular space] + H2O [cytosol] → ADP [cytosol] + Gly-Cys [cytosol] + H+ [cytosol] + phosphate [cytosol]
   Genes: (I588_RS08910 or I588_RS19270 or I588_RS02175) or I588_RS02185 or (I588_RS02180 or I588_RS19275 or I588_RS08915) or (I588_RS19290 or I588_RS08905) or I588_RS02200

72. Glycerol Transport via Channel
   Glycerol [cytosol] ⇌ Glycerol [extracellular space]
   Genes: I588_RS16375 or I588_RS18010

73. Glycyl-L-glutamine transport via ABC system
   ATP [cytosol] + Glycyl-L-glutamine [extracellular space] + H2O [cytosol] → ADP [cytosol] + Glycyl-L-glutamine [cytosol] + H+ [cytosol] + phosphate [cytosol]
   Genes: (I588_RS02175 or I588_RS19270 or I588_RS08910) or I588_RS02185 or (I588_RS02180 or I588_RS19275 or I588_RS08915) or (I588_RS08905 or I588_RS19290) or I588_RS02200

74. Glycyl-L-glutamate transport via ABC system
   ATP [cytosol] + Glycyl-L-glutamate [extracellular space] + H2O [cytosol] → ADP [cytosol] + Glycyl-L-glutamate [cytosol] + H+ [cytosol] + phosphate [cytosol]
   Genes: (I588_RS08910 or I588_RS19270 or I588_RS02175) or I588_RS02185 or (I588_RS08915 or I588_RS02180 or I588_RS19275) or (I588_RS19290 or I588_RS08905) or I588_RS02200

75. Transport of Glycylleucine by the Apical Pept1 Amino Acid Transporters
   Glycylleucine [extracellular space] + H+ [extracellular space] → Glycylleucine [cytosol] + H+ [cytosol]
   Genes: (I588_RS02175 or I588_RS08910 or I588_RS19270) or I588_RS02185 or (I588_RS19275 or I588_RS02180 or I588_RS08915) or (I588_RS19290 or I588_RS08905) or I588_RS02200

76. Glycyl-L-methionine transport via ABC system
   ATP [cytosol] + Glycyl-L-methionine [extracellular space] + H2O [cytosol] → ADP [cytosol] + Glycyl-L-methionine [cytosol] + H+ [cytosol] + phosphate [cytosol]
   Genes: (I588_RS19270 or I588_RS08910 or I588_RS02175) or I588_RS02185 or (I588_RS08915 or I588_RS19275 or I588_RS02180) or (I588_RS19290 or I588_RS08905) or I588_RS02200

77. Glycyl-L-phenylalanine transport via ABC system
   ATP [cytosol] + Glycylphenylalanine [extracellular space] + H2O [cytosol] → ADP [cytosol] + Glycylphenylalanine [cytosol] + H+ [cytosol] + phosphate [cytosol]
   Genes: (I588_RS08910 or I588_RS19270 or I588_RS02175) or I588_RS02185 or (I588_RS02180 or I588_RS19275 or I588_RS08915) or (I588_RS08905 or I588_RS19290) or I588_RS02200

Subsystem: Transport, extracellular